GDP-alpha-D-mannose biosynthesis in Brumicola nitratireducens FR1064

Class: Nucleotide-sugar biosynthesis. Proteins placed by automatic annotation (unreviewed entries).

Sub-pathway: GDP-alpha-D-mannose from alpha-D-mannose 1-phosphate (GTP route)
Step 1 of 1: mannose-1-phosphate guanylyltransferase (EC 2.7.7.13). Genes: manC (GNIT_2037, G4QLP0)
  alpha-D-mannose 1-phosphate + GTP + H(+) = GDP-alpha-D-mannose + diphosphate [RHEA:15229]
